# Chloroalkane and chloroalkene degradation - Xanthomonas hortorum pv. gardneri
KEGG pathway xga00625
Organism: Xanthomonas hortorum pv. gardneri (Prokaryotes > Bacteria > other Gammaproteobacteria > Xanthomonas)
Projected from a reference pathway through KEGG orthologs, so not all of it need apply to this organism.
Class: Metabolism > Xenobiotics biodegradation and metabolism

## Reactions
* Chloroacetaldehyde => Chloroacetic acid. Chloroacetaldehyde + NAD+ + H2O <=> Chloroacetic acid + NADH + H+ (R05286, EC 1.2.1.3). Catalysed by aldehyde dehydrogenase (NAD+): BI317_05230.
* trans-3-Chloro-2-propene-1-ol => trans-3-Chloroallyl aldehyde. trans-3-Chloro-2-propene-1-ol + NAD+ <=> trans-3-Chloroallyl aldehyde + NADH + H+ (R05233, EC 1.1.1.1). Catalysed by S-(hydroxymethyl)glutathione dehydrogenase / alcohol dehydrogenase: BI317_19790, BI317_20215; alcohol dehydrogenase, propanol-preferring: BI317_00930.
* trans-3-Chloroallyl aldehyde => trans-3-Chloroacrylic acid. trans-3-Chloroallyl aldehyde + H2O <=> trans-3-Chloroacrylic acid + 2 H+ (R05237, EC 1.2.1.3). Catalysed by aldehyde dehydrogenase (NAD+): BI317_05230.
* cis-3-Chloro-2-propene-1-ol => cis-3-Chloroallyl aldehyde. cis-3-Chloro-2-propene-1-ol + NAD+ <=> cis-3-Chloroallyl aldehyde + NADH + H+ (R05234, EC 1.1.1.1). Catalysed by S-(hydroxymethyl)glutathione dehydrogenase / alcohol dehydrogenase: BI317_19790, BI317_20215; alcohol dehydrogenase, propanol-preferring: BI317_00930.
* cis-3-Chloroallyl aldehyde => cis-3-Chloroacrylic acid. cis-3-Chloroallyl aldehyde + H2O <=> cis-3-Chloroacrylic acid + 2 H+ (R05238, EC 1.2.1.3). Catalysed by aldehyde dehydrogenase (NAD+): BI317_05230.
